Fatty acid beta-oxidation in Spirosoma montaniterrae

Class: Lipid metabolism. Proteins placed by automatic annotation (unreviewed entries).

Member: 3-hydroxyacyl-CoA dehydrogenase (EC 1.1.1.35). Genes: AWR27_18415 (A0A1P9X0I5), AWR27_19225 (A0A1P9X0Z5)
  a (3S)-3-hydroxyacyl-CoA + NAD(+) = a 3-oxoacyl-CoA + NADH + H(+) [RHEA:22432]
Other members. Genes: AWR27_05895 (A0A1P9WU60)
